Organism: Rattus norvegicus (translated from human by orthology)

Regulation collected from pathway and interaction resources:
1. Npb (Neuropeptide B) acts on [this gene product] [Ramilowski2015; PMID 12118011, 12401809]
2. Npw (Neuropeptide W) activates [this gene product] [CellChatDB, CellPhoneDB, CellTalkDB, Fantom5, Guide2Pharma, HINT, HPMR, HPRD, Ramilowski2015, STRING, Wang, connectomeDB2020, iTALK, scConnect; PMID 12130646, 12401809]

Target: Npbwr1
Identifier: Q56UD9
Protein name: Neuropeptides B/W receptor type 1